SPL8 targets
Arabidopsis thaliana, PlantRegMap

Transcription factor gene: AT1G02065
Family: SBP
Product: squamosa promoter binding protein-like 8
Method: promoter motif matches that lie in conserved elements or pass the FunTFBS conservation filter

Targets with a functional binding site (FunTFBS) (9):
AT1G75891, SSL4, AT3G09000, AT4G40011, TBL13, AT2G03490, AT5G14680, SNRK2.7, scpl31

Targets with a motif in a conserved element (34):
AT1G03340, AT1G12460, AT1G15885, AT1G55990, AT1G62490, AT1G62500, AT1G67700, AT1G78910, AT1G79290, AT2G20940, AT3G11740, AT3G48298, AT4G10650, AT4G22190, AT4G34770, AT5G02385, AT5G13890, AT5G16030, AT5G44990, AT5G60990, ATL4H, ATMG00060, CDC20.2, GOS11, LSM6A,
PFK5, PIF4, PIL6, RL3, U2.7, WIP4, WIP5, WRKY42, ZPR1
